Murein Recycling in Sphingomonas azotifigens NBRC 15497
Subsystem of EMBL GEMs Sphingomonas azotifigens NBRC 15497, a genome-scale metabolic model of Sphingomonas azotifigens NBRC 15497. It holds 28 reactions and 18 genes.
The model file names no subsystems; reactions are grouped by the subsystem or pathway that their identifiers have in BiGG, VMH, KEGG or MetaCyc, so a group may be only a fragment of its pathway.

- H2O + Three disacharide linked murein units (tetrapeptide crosslinked tetrapeptide (A2pm->D-ala) & tetrapeptide corsslinked tetrapeptide (A2pm->D-ala)) (middle of chain) -> Three disacharide linked murein units (tetrapeptide crosslinked tetrapeptide (A2pm->D-ala), one uncrosslinked tetrapaptide) (middle of chain) in the periplasm. Murein D,D-endopeptidase (murein4px4px4p) (periplasm), no gene assigned.
- Three disacharide linked murein units (tetrapeptide crosslinked tetrapeptide (A2pm->D-ala), one uncrosslinked tetrapaptide) (middle of chain) -> N-Acetyl-D-glucosamine(anhydrous)N-Acetylmuramyl-tetrapeptide + Two disacharide linked murein units, tetrapeptide corsslinked tetrapeptide (A2pm->D-ala) (middle of chain) in the periplasm. Murein lytic transglycosylase (murein4px4p4p) (periplasm), encoded by WP_084580846.1 or WP_084580957.1 or WP_084581504.1 or WP_084581880.1.
- N-Acetyl-D-glucosamine(anhydrous)N-Acetylmuramyl-tetrapeptide + H2O -> L-alanine-D-glutamate-meso-2,6-diaminoheptanedioate-D-alanine + N-Acetyl-D-glucosamine(anhydrous)N-Acetylmuramic acid in the periplasm. N-Acetyl-D-glucosamine(anhydrous)N-Acetylmuramyl-tetrapeptide amidase (periplasm), encoded by WP_084583689.1.
- ATP [cytosol] + H2O [cytosol] + L-alanine-D-glutamate-meso-2,6-diaminoheptanedioate-D-alanine [periplasm] -> L-alanine-D-glutamate-meso-2,6-diaminoheptanedioate-D-alanine [cytosol] + ADP [cytosol] + H+ [cytosol] + Phosphate [cytosol]. Tetrapeptide (LalaDgluMdapDala) transport via ABC system (periplasm), no gene assigned.
- L-alanine-D-glutamate-meso-2,6-diaminoheptanedioate-D-alanine + H2O -> L-alanine-D-glutamate-meso-2,6-diaminoheptanedioate + D-Alanine in the cytosol. Tetrapeptide L,D-carboxypeptidase, encoded by WP_084583283.1.
- L-alanine-D-glutamate-meso-2,6-diaminoheptanedioate + H2O -> Meso-2,6-Diaminoheptanedioate + L-alanine-D-glutamate in the cytosol. L-alanyl-gamma-D-glutamyl-meso-diaminopimelate hydrolase, no gene assigned.
- L-alanine-D-glutamate <-> L-alanine-L-glutamate in the cytosol. L-alanyl-gamma-glutamate epimerase (EC 5.1.1.20), encoded by WP_084579964.1.
- L-alanine-L-glutamate + H2O -> L-Alanine + L-Glutamate in the cytosol. L-alanyl-gamma-L-glutamate peptidase (EC 3.4.13.18), no gene assigned.
- L-alanine-D-glutamate-meso-2,6-diaminoheptanedioate + ATP + UDP-N-acetylmuramate -> ADP + H+ + Phosphate + UDP-N-acetylmuramoyl-L-alanyl-D-gamma-glutamyl-meso-2,6-diaminopimelate in the cytosol. UDP-N-acetylmuramate:L-alanyl-gamma-D-glutamyl-meso-diaminopimelate ligase, no gene assigned.
- N-Acetyl-D-glucosamine(anhydrous)N-Acetylmuramic acid [periplasm] + H+ [periplasm] -> N-Acetyl-D-glucosamine(anhydrous)N-Acetylmuramic acid [cytosol] + H+ [cytosol]. GlcNAc-anhMurNAc transport in via proton symport (periplasm), encoded by WP_084583181.1.
- N-Acetyl-D-glucosamine(anhydrous)N-Acetylmuramic acid + H2O -> N-Acetyl-D-glucosamine + 1,6-anhydrous-N-Acetylmuramate in the cytosol. N-Acetyl-D-glucosamine(anhydrous)N-Acetylmuramyl beta -1,4-N-acetylglucosaminidase, encoded by WP_084580453.1 or WP_084581348.1.
- N-Acetyl-D-glucosamine + ATP -> N-Acetyl-D-glucosamine 6-phosphate + ADP + H+ in the cytosol. N-acetylglucosamine kinase (EC 2.7.1.59), no gene assigned.
- 1,6-anhydrous-N-Acetylmuramate + ATP + H2O -> N-acetylmuramate 6-phosphate + ADP + H+ in the cytosol. 1,6-anhydrous-N-Acetylmuramate kinase, no gene assigned.
- N-Acetyl-D-glucosamine(anhydrous)N-Acetylmuramyl-tetrapeptide [periplasm] + H+ [periplasm] -> N-Acetyl-D-glucosamine(anhydrous)N-Acetylmuramyl-tetrapeptide [cytosol] + H+ [cytosol]. GlcNAc-anhMurNAc tetrapeptide transport in via proton symport (periplasm), encoded by WP_084583181.1.
- N-Acetyl-D-glucosamine(anhydrous)N-Acetylmuramyl-tetrapeptide + H2O -> L-alanine-D-glutamate-meso-2,6-diaminoheptanedioate-D-alanine + N-Acetyl-D-glucosamine(anhydrous)N-Acetylmuramic acid in the cytosol. N-Acetyl-D-glucosamine(anhydrous)N-Acetylmuramyl-tetrapeptide amidase, encoded by WP_084580512.1.
- N-Acetyl-D-glucosamine(anhydrous)N-Acetylmuramyl-tetrapeptide + H2O -> D-Alanine + N-Acetyl-D-glucosamine(anhydrous)N-Acetylmuramyl-tripeptide in the cytosol. N-Acetyl-D-glucosamine(anhydrous)N-Acetylmuramyl-tetrapeptide L,D-carboxypeptidase, encoded by WP_084583283.1.
- N-Acetyl-D-glucosamine(anhydrous)N-Acetylmuramyl-tripeptide + H2O -> L-alanine-D-glutamate-meso-2,6-diaminoheptanedioate + N-Acetyl-D-glucosamine(anhydrous)N-Acetylmuramic acid in the cytosol. N-Acetyl-D-glucosamine(anhydrous)N-Acetylmuramyl-tripeptide amidase, encoded by WP_084580512.1.
- N-Acetyl-D-glucosamine(anhydrous)N-Acetylmuramyl-tripeptide + H2O -> N-Acetyl-D-glucosamine + 1,6-anhydrous-N-Acetylmuramyl-tripeptide in the cytosol. N-Acetyl-D-glucosamine(anhydrous)N-Acetylmuramyl-tripeptide beta -1,4-N-acetylglucosaminidase, encoded by WP_084580453.1 or WP_084581348.1.
- 1,6-anhydrous-N-Acetylmuramyl-tripeptide + H2O -> L-alanine-D-glutamate-meso-2,6-diaminoheptanedioate + 1,6-anhydrous-N-Acetylmuramate in the cytosol. Anhydrous-N-Acetylmuramyl-tripeptide amidase, encoded by WP_084580512.1.
- N-Acetyl-D-glucosamine(anhydrous)N-Acetylmuramyl-tetrapeptide + H2O -> N-Acetyl-D-glucosamine + 1,6-anhydrous-N-Acetylmuramyl-tetrapeptide in the cytosol. N-Acetyl-D-glucosamine(anhydrous)N-Acetylmuramyl-tetrapeptide beta -1,4-N-acetylglucosaminidase, encoded by WP_084580453.1 or WP_084581348.1.
- 1,6-anhydrous-N-Acetylmuramyl-tetrapeptide + H2O -> L-alanine-D-glutamate-meso-2,6-diaminoheptanedioate-D-alanine + 1,6-anhydrous-N-Acetylmuramate in the cytosol. Anhydrous-N-Acetylmuramyl-tetrapeptide amidase, encoded by WP_084580512.1.
- 1,6-anhydrous-N-Acetylmuramyl-tetrapeptide + H2O -> D-Alanine + 1,6-anhydrous-N-Acetylmuramyl-tripeptide in the cytosol. Anhydrous-N-Acetylmuramyl-tetrapeptide L,D-carboxypeptidase, encoded by WP_084583283.1.
- H2O + Two disacharide linked murein units, tetrapeptide corsslinked tetrapeptide (A2pm->D-ala) (middle of chain) -> Two linked disacharide tetrapeptide murein units (uncrosslinked, middle of chain) in the periplasm. Murein D,D-endopeptidase (murein4px4p) (periplasm), no gene assigned.
- Two linked disacharide tetrapeptide murein units (uncrosslinked, middle of chain) -> 2 N-Acetyl-D-glucosamine(anhydrous)N-Acetylmuramyl-tetrapeptide in the periplasm. Murein lytic transglycosylase (murein4p4p) (periplasm), encoded by WP_084580846.1 or WP_084580957.1 or WP_084581504.1 or WP_084581880.1.
- H2O + Two disacharide linked murein units, pentapeptide corsslinked tripeptide (A2pm->A2pm) (middle of chain) -> Two linked disacharide pentapeptide and tripeptide murein units (uncrosslinked, middle of chain) in the periplasm. Murein L,D-endopeptidase (murein5px3p) (periplasm), encoded by WP_084580568.1 or WP_084580714.1 or WP_084583195.1 or WP_084583683.1 or WP_084583960.1 or WP_084583977.1 or WP_084584389.1.
- Two linked disacharide tetrapeptide and tripeptide murein units (uncrosslinked, middle of chain) -> N-Acetyl-D-glucosamine(anhydrous)N-Acetylmuramyl-tripeptide + N-Acetyl-D-glucosamine(anhydrous)N-Acetylmuramyl-tetrapeptide in the periplasm. Murein lytic transglycosylase (murein4p3p) (periplasm), encoded by WP_084580846.1 or WP_084580957.1 or WP_084581504.1 or WP_084581880.1.
- N-Acetyl-D-glucosamine(anhydrous)N-Acetylmuramyl-tripeptide [periplasm] + H+ [periplasm] -> N-Acetyl-D-glucosamine(anhydrous)N-Acetylmuramyl-tripeptide [cytosol] + H+ [cytosol]. GlcNAc-anhMurNAc tripeptide transport in via proton symport (periplasm), encoded by WP_084583181.1.
- Two linked disacharide tripeptide murein units (uncrosslinked, middle of chain) -> 2 N-Acetyl-D-glucosamine(anhydrous)N-Acetylmuramyl-tripeptide in the periplasm. Murein lytic transglycosylase (murein3p3p) (periplasm), encoded by WP_084580846.1 or WP_084580957.1 or WP_084581504.1 or WP_084581880.1.